A KEGG organism pathway
Organism: Fopius arisanus (Eukaryotes > Animals > Insects > Hymenoptera)
Genes are placed on KEGG's reference pathway by orthology. The organism may not use every step.

Reaction sequence 1
1) GDP-mannose => GDP-4-dehydro-6-deoxy-D-mannose. GDP-mannose <=> GDP-4-dehydro-6-deoxy-D-mannose + H2O (R00888, EC 4.2.1.47). Catalysed by GDPmannose 4,6-dehydratase: Gmd (105264229).
2) GDP-4-dehydro-6-deoxy-D-mannose => GDP-L-fucose. GDP-L-fucose + NADP+ <=> GDP-4-dehydro-6-deoxy-D-mannose + NADPH + H+ (R05692, EC 1.1.1.271). Catalysed by GDP-L-fucose synthase: Gmer (105263336).

Further reactions
  UDP-glucose => UDP-glucuronate. UDP-glucose + H2O + 2 NAD+ <=> UDP-glucuronate + 2 NADH + 2 H+ (R00286, EC 1.1.1.22). Catalysed by UDPglucose 6-dehydrogenase: sgl (105271385).
  N-Acetylneuraminate 9-phosphate => N-Acetylneuraminate. N-Acetylneuraminate 9-phosphate + H2O <=> N-Acetylneuraminate + Orthophosphate (R01805, EC 3.1.3.29). Catalysed by N-acylneuraminate-9-phosphatase: 105270710.
  D-Mannose 1-phosphate <=> GDP-mannose. GTP + D-Mannose 1-phosphate <=> Diphosphate + GDP-mannose (R00885, EC 2.7.7.13). Catalysed by mannose-1-phosphate guanylyltransferase: Gmppb (105266821), Gmppa (105272365).
  Ferricytochrome b5 => Ferrocytochrome b5. NADH + 2 Ferricytochrome b5 <=> NAD+ + 2 Ferrocytochrome b5 + H+ (R00100, EC 1.6.2.2). Catalysed by cytochrome-b5 reductase: 105263363, 105263580, 105267426.
  N-Acetylneuraminate => N-Acetyl-D-mannosamine. N-Acetylneuraminate <=> N-Acetyl-D-mannosamine + Pyruvate (R01811, EC 4.1.3.3). Catalysed by N-acetylneuraminate lyase: 105269408, 105269409.
  D-Glucose 1-phosphate <=> UDP-glucose. UTP + D-Glucose 1-phosphate <=> Diphosphate + UDP-glucose (R00289, EC 2.7.7.9). Catalysed by UTP--glucose-1-phosphate uridylyltransferase: UGP (105265002).
  N-Acetyl-alpha-D-glucosamine 1-phosphate => UDP-N-acetyl-alpha-D-glucosamine. UTP + N-Acetyl-alpha-D-glucosamine 1-phosphate <=> Diphosphate + UDP-N-acetyl-alpha-D-glucosamine (R00416, EC 2.7.7.23). Catalysed by UDP-N-acetylglucosamine/UDP-N-acetylgalactosamine diphosphorylase: mmy (105268239).

Name of this pathway: O-Antigen nucleotide sugar biosynthesis - Fopius arisanus
KEGG pathway fas00541
Class: Metabolism > Glycan biosynthesis and metabolism

Modules complete in this genome
  GDP-L-Fuc biosynthesis, GDP-Man => GDP-L-Fuc (M01016)
